Valine, leucine, and isoleucine metabolism in Actinotignum schaalii CCUG 27420
Subsystem of EMBL GEMs Actinotignum schaalii CCUG 27420, a genome-scale metabolic model of Actinotignum schaalii CCUG 27420. It holds 15 reactions and 11 genes.
The model file names no subsystems; reactions are grouped by the subsystem or pathway that their identifiers have in BiGG, VMH, KEGG or MetaCyc, so a group may be only a fragment of its pathway.

1. Acetolactate synthase (ACLS), EC 2.2.1.6
   H+ + 2 Pyruvate → (S)-2-Acetolactate + CO2  (cytosol)
   Genes: ilvN [WP_026429557_1] and FB03_RS08805 [WP_035277371_1]

2. Ketol-acid reductoisomerase (2,3-dihydroxy-3-methylbutanoate) (KARA1), EC 1.1.1.86
   (R)-2,3-Dihydroxy-3-methylbutanoate + NADP+ ⇌ (S)-2-Acetolactate + H+ + NADPH  (cytosol)
   Genes: ilvC [WP_026429558_1]

3. Dihydroxy-acid dehydratase (2,3-dihydroxy-3-methylbutanoate) (DHAD1), EC 4.2.1.9
   (R)-2,3-Dihydroxy-3-methylbutanoate → 3-Methyl-2-oxobutanoate + H2O  (cytosol)
   Genes: FB03_RS05475 [WP_026428747_1] or ilvD [WP_026429555_1]

4. 2-isopropylmalate synthase (IPPS), EC 2.3.3.13
   3-Methyl-2-oxobutanoate + Acetyl-CoA + H2O → 3-Carboxy-3-hydroxy-4-methylpentanoate + CoA + H+  (cytosol)

5. 2-isopropylmalate hydratase (IPPMIb), EC 4.2.1.33
   2-Isopropylmaleate + H2O ⇌ 3-Carboxy-3-hydroxy-4-methylpentanoate  (cytosol)
   Genes: leuD [WP_026429469_1] and leuC [WP_026429470_1]

6. Valine transaminase (VALTA), EC 2.6.1.6
   2-Oxoglutarate + L-Valine ⇌ 3-Methyl-2-oxobutanoate + L-Glutamate  (cytosol)
   Genes: FB03_RS08845 [WP_051278672_1]

7. Isoleucine transaminase (ILETA), EC 2.6.1.42
   2-Oxoglutarate + L-Isoleucine ⇌ (S)-3-Methyl-2-oxopentanoate + L-Glutamate  (cytosol)
   Genes: FB03_RS08845 [WP_051278672_1]

8. Leucine transaminase (LEUTA), EC 2.6.1.67
   2-Oxoglutarate + L-Leucine ⇌ 4-Methyl-2-oxopentanoate + L-Glutamate  (cytosol)
   Genes: FB03_RS08845 [WP_051278672_1]

9. 3-isopropylmalate dehydrogenase (IPMD), EC 1.1.1.85
   3-Carboxy-2-hydroxy-4-methylpentanoate + NAD+ → 3-Carboxy-4-methyl-2-oxopentanoate + H+ + NADH  (cytosol)
   Genes: FB03_RS08840 [WP_026429563_1]

10. 2-Oxo-4-methyl-3-carboxypentanoate decarboxylation (OMCDC), EC 1.1.1.85
   3-Carboxy-4-methyl-2-oxopentanoate + H+ → 4-Methyl-2-oxopentanoate + CO2  (cytosol)
   Genes: none (spontaneous)

11. 3-isopropylmalate dehydratase (IPPMIa), EC 4.2.1.33
   3-Carboxy-2-hydroxy-4-methylpentanoate ⇌ 2-Isopropylmaleate + H2O  (cytosol)
   Genes: leuD [WP_026429469_1] and leuC [WP_026429470_1]

12. L-threonine deaminase (THRD_L), EC 4.3.1.19
   L-Threonine → 2-Oxobutanoate + Ammonium  (cytosol)
   Genes: ilvA [WP_026428883_1] or FB03_RS06795 [WP_026429270_1]

13. 2-aceto-2-hydroxybutanoate synthase (ACHBS), EC 2.2.1.6
   2-Oxobutanoate + H+ + Pyruvate → (S)-2-Aceto-2-hydroxybutanoate + CO2  (cytosol)

14. Ketol-acid reductoisomerase (2-Acetolactate) (KARA2), EC 1.1.1.86
   (S)-2-Aceto-2-hydroxybutanoate + H+ + NADPH ⇌ (R)-2,3-Dihydroxy-3-methylpentanoate + NADP+  (cytosol)
   Genes: ilvC [WP_026429558_1]

15. Dihydroxy-acid dehydratase (2,3-dihydroxy-3-methylpentanoate) (DHAD2), EC 4.2.1.9
   (R)-2,3-Dihydroxy-3-methylpentanoate → (S)-3-Methyl-2-oxopentanoate + H2O  (cytosol)
   Genes: FB03_RS05475 [WP_026428747_1] or ilvD [WP_026429555_1]